Hexose metabolism in Devosia riboflavina

Class: Carbohydrate metabolism. Proteins placed by automatic annotation (unreviewed entries).

Member: aldose 1-epimerase (EC 5.1.3.3). Genes: JP75_15935 (A0A087LZN8)
  alpha-D-glucose = beta-D-glucose [RHEA:10264]
